Organism: Sphingomonas melonis TY. Proteins placed by automatic annotation (unreviewed entries).

Sub-pathway: pyridoxal 5'-phosphate from pyridoxine 5'-phosphate
Step 1 of 1: pyridoxal 5'-phosphate synthase (EC 1.4.3.5). Genes: pdxH (AVM11_09340, A0A175Y2H3)
  pyridoxine 5'-phosphate + O2 = pyridoxal 5'-phosphate + H2O2 [RHEA:15149]
  pyridoxamine 5'-phosphate + O2 + H2O = pyridoxal 5'-phosphate + H2O2 + NH4(+) [RHEA:15817]

Pathway: pyridoxal 5'-phosphate salvage (cofactor metabolism) in Sphingomonas melonis TY.
